phospholipid desaturation

Organism: Catharanthus roseus
Source: CroseusCyc enzyme list, placed on PMN pathways by enzyme name (computationally predicted pathway/genome database)

Identifier: PWY-762
Synonyms: fatty acid desaturation; polyunsaturated phospholipid biosynthesis
Pathway class: Phospholipid Biosynthesis
Evidence in the reference record: experimental
References: PMID 10677432

Summary (from the reference record of this pathway):
Fatty acids constitute a major component of plant membranes in the form of glycerolipids, mainly phosphoglycerolipids and glycosylglycerolipids. The majority of them have C16 or C18 carbon chains and are attached to the sn-1 and sn-2 positions of the glycerol backbone. In Arabidopsis, the major fatty acids are C16:0, C16:1, C16:2, C16:3, C18:1, C18:2, and C18:3. Unsaturated fatty acids are significant to membrane functions such as photosynthesis and cold tolerance. C16:3 and C18:3 together make up more than 90% of the fatty acid content of monogalactosyldiacylglycerol (MGDG), a major glycosylglycerolipid of leaf chloroplast membranes. C18:1 is desaturated from C18:0 in the form of stearoyl-ACP (oleate biosynthesis I (plants)) and is subsequently incorporated into glycerolipids. The rest of the unsaturated fatty acids, C16:1, C16:2, C16:3, C18:2 and C18:3, on the other hand, are desaturated from C16:0 or C18:1 after C16:0 and C18:1 are incorporated into glycerolipids. These latter desaturation processes are catalyzed by membrane-bound fatty acid desaturases, and occur in chloroplasts and ER. Fatty acid desaturation is best studied in Arabidopsis using desaturase mutants. The desaturation of phosphatidylglycerol occurs in the chloroplast, and the desaturation of phosphatidylcholine occurs in the ER. Note that desaturation occurs on both sn-1 and sn-2 acyl chains, and that the order of the desaturation steps on one chain versus the other is not known. Here, all the possible steps are presented.

Steps:
1. 1-oleoyl-2-oleoyl-phosphatidylcholine + dioxygen + 2 ferrocytochrome b5 + 2 H+ => 1-linoleoyl-2-oleoyl-phosphatidylcholine + 2 H2O + 2 ferricytochrome b5 (EC 1.14.19.22; RXN-8320)
   no enzyme is linked to this step in the database
2. 1-linoleoyl-2-oleoyl-phosphatidylcholine + dioxygen + 2 ferrocytochrome b5 + 2 H+ => 1-α-linolenoyl-2-oleoyl-phosphatidylcholine + 2 H2O + 2 ferricytochrome b5 (EC 1.14.19.25; RXN-8321)
   no enzyme is linked to this step in the database
3. 1-α-linolenoyl-2-oleoyl-phosphatidylcholine + dioxygen + 2 ferrocytochrome b5 + 2 H+ => 1-α-linolenoyl-2-linoleoyl-phosphatidylcholine + 2 H2O + 2 ferricytochrome b5 (EC 1.14.19.22; RXN-8330)
   no enzyme is linked to this step in the database
4. 1-oleoyl-2-oleoyl-phosphatidylcholine + dioxygen + 2 ferrocytochrome b5 + 2 H+ => 1-oleoyl-2-linoleoyl-phosphatidylcholine + 2 H2O + 2 ferricytochrome b5 (EC 1.14.19.22; RXN-8327)
   no enzyme is linked to this step in the database
5. 1-oleoyl-2-linoleoyl-phosphatidylcholine + dioxygen + 2 ferrocytochrome b5 + 2 H+ => 1-linoleoyl-2-linoleoyl-phosphatidylcholine + 2 H2O + 2 ferricytochrome b5 (EC 1.14.19.22; RXN-8322)
   no enzyme is linked to this step in the database
6. 1-linoleoyl-2-linoleoyl-phosphatidylcholine + dioxygen + 2 ferrocytochrome b5 + 2 H+ => 1-α-linolenoyl-2-linoleoyl-phosphatidylcholine + 2 H2O + 2 ferricytochrome b5 (EC 1.14.19.25; RXN-8323)
   no enzyme is linked to this step in the database
7. 1-α-linolenoyl-2-linoleoyl-phosphatidylcholine + dioxygen + 2 ferrocytochrome b5 + 2 H+ => 1-α-linolenoyl-2-α-linolenoyl-phosphatidylcholine + 2 H2O + 2 ferricytochrome b5 (EC 1.14.19.25; RXN-8331)
   no enzyme is linked to this step in the database
   follows step 3
8. 1-oleoyl-2-linoleoyl-phosphatidylcholine + dioxygen + 2 ferrocytochrome b5 + 2 H+ => 1-oleoyl-2-α-linolenoyl-phosphatidylcholine + 2 H2O + 2 ferricytochrome b5 (EC 1.14.19.25; RXN-8326)
   no enzyme is linked to this step in the database
   follows step 4
9. 1-oleoyl-2-α-linolenoyl-phosphatidylcholine + dioxygen + 2 ferrocytochrome b5 + 2 H+ => 1-linoleoyl-2-α-linolenoyl-phosphatidylcholine + 2 H2O + 2 ferricytochrome b5 (EC 1.14.19.22; RXN-8324)
   no enzyme is linked to this step in the database
10. 1-linoleoyl-2-oleoyl-phosphatidylcholine + dioxygen + 2 ferrocytochrome b5 + 2 H+ => 1-linoleoyl-2-linoleoyl-phosphatidylcholine + 2 H2O + 2 ferricytochrome b5 (EC 1.14.19.22; RXN-8328)
   no enzyme is linked to this step in the database
   follows step 1
11. 1-linoleoyl-2-linoleoyl-phosphatidylcholine + dioxygen + 2 ferrocytochrome b5 + 2 H+ => 1-linoleoyl-2-α-linolenoyl-phosphatidylcholine + 2 H2O + 2 ferricytochrome b5 (EC 1.14.19.25; RXN-8329)
   no enzyme is linked to this step in the database
   follows step 5
12. 1-linoleoyl-2-α-linolenoyl-phosphatidylcholine + dioxygen + 2 ferrocytochrome b5 + 2 H+ => 1-α-linolenoyl-2-α-linolenoyl-phosphatidylcholine + 2 H2O + 2 ferricytochrome b5 (EC 1.14.19.25; RXN-8325)
   no enzyme is linked to this step in the database
   follows step 9
13. 1-oleoyl-2-palmitoyl-phosphatidylglycerol + dioxygen + 2 reduced ferredoxin [iron-sulfur] cluster + 2 H+ => 1-linoleoyl-2-palmitoyl-phosphatidylglycerol + 2 H2O + 2 oxidized ferredoxin [iron-sulfur] cluster (EC 1.14.19.23; RXN-8316)
   enzyme: 1-18:1-2-16:0-phosphatidylglycerol desaturase, encoded by CRO_127078
14. 1-linoleoyl-2-palmitoyl-phosphatidylglycerol + dioxygen + 2 reduced ferredoxin [iron-sulfur] cluster + 2 H+ => 1-α-linolenoyl-2-palmitoyl-phosphatidylglycerol + 2 H2O + 2 oxidized ferredoxin [iron-sulfur] cluster (EC 1.14.19.35; RXN-8317)
   enzyme: 1-18:2-2-16:0-phosphatidylglycerol desaturase, encoded by CRO_127078
15. 1-α-linolenoyl-2-palmitoyl-phosphatidylglycerol + dioxygen + 2 reduced ferredoxin [iron-sulfur] cluster + 2 H+ => 1-α-linolenoyl-2-(3E)-hexadecenoyl-phosphatidylglycerol + 2 H2O + 2 oxidized ferredoxin [iron-sulfur] cluster (EC 1.14.19.43; RXN-8319)
   enzyme: 1-18:3-2-16:0-phosphatidylglycerol desaturase, encoded by CRO_127078
16. 1-oleoyl-2-palmitoyl-phosphatidylglycerol + dioxygen + 2 reduced ferredoxin [iron-sulfur] cluster + 2 H+ => 1-oleoyl-2-(3E)-hexadecenoyl-phosphatidylglycerol + 2 H2O + 2 oxidized ferredoxin [iron-sulfur] cluster (EC 1.14.19.43; RXN-1725)
   enzyme: 1-18:1-2-16:0-phosphatidylglycerol desaturase, encoded by CRO_127078
17. 1-oleoyl-2-(3E)-hexadecenoyl-phosphatidylglycerol + dioxygen + 2 reduced ferredoxin [iron-sulfur] cluster + 2 H+ => 1-linoleoyl-2-(3E)-hexadecenoyl-phosphatidylglycerol + 2 H2O + 2 oxidized ferredoxin [iron-sulfur] cluster (EC 1.14.19.23; RXN-1726)
   no enzyme is linked to this step in the database
18. 1-linoleoyl-2-palmitoyl-phosphatidylglycerol + dioxygen + 2 reduced ferredoxin [iron-sulfur] cluster + 2 H+ => 1-linoleoyl-2-(3E)-hexadecenoyl-phosphatidylglycerol + 2 H2O + 2 oxidized ferredoxin [iron-sulfur] cluster (EC 1.14.19.43; RXN-8318)
   enzyme: 1-18:2-2-16:0-phosphatidylglycerol desaturase, encoded by CRO_127078
   follows step 13
19. 1-linoleoyl-2-(3E)-hexadecenoyl-phosphatidylglycerol + dioxygen + 2 reduced ferredoxin [iron-sulfur] cluster + 2 H+ => 1-α-linolenoyl-2-(3E)-hexadecenoyl-phosphatidylglycerol + 2 H2O + 2 oxidized ferredoxin [iron-sulfur] cluster (EC 1.14.19.35; RXN-1727)
   no enzyme is linked to this step in the database
   follows step 17
20. 1-palmitoyl-2-oleoyl-phosphatidylcholine + dioxygen + 2 ferrocytochrome b5 + 2 H+ => 1-palmitoyl-2-linoleoyl-phosphatidylcholine + 2 H2O + 2 ferricytochrome b5 (EC 1.14.19.22; RXN-8360)
   no enzyme is linked to this step in the database
21. 1-palmitoyl-2-linoleoyl-phosphatidylcholine + dioxygen + 2 ferrocytochrome b5 + 2 H+ => 1-palmitoyl-2-α-linolenoyl-phosphatidylcholine + 2 H2O + 2 ferricytochrome b5 (EC 1.14.19.25; RXN-8361)
   no enzyme is linked to this step in the database

Genes (1): CRO_127078
